# Methane metabolism - Yersinia canariae
KEGG pathway yca00680
Organism: Yersinia canariae (Prokaryotes > Bacteria > Enterobacteria > Yersinia)
Projected from a reference pathway through KEGG orthologs, so not all of it need apply to this organism.
Only part of this genome's gene assignments is listed here.
Class: Metabolism > Energy metabolism

Methane is metabolized principally by methanotrophs and methanogens in the global carbon cycle. Methanotrophs consume methane as the only source of carbon, while methanogens produce methane as a metabolic byproduct. Methylotrophs, which are microorganisms that can obtain energy for growth by oxidizing one-carbon compounds, such as methanol and methane, are situated between methanotrophs and methanogens. Methanogens can obtain energy for growth by converting a limited number of substrates to methane under anaerobic conditions. Three types of methanogenic pathways are known: CO2 to methane, methanol to methane, and acetate to methane. Methanogens use 2-mercaptoethanesulfonate (CoM; coenzyme M) as the terminal methyl carrier in methanogenesis and have four enzymes for CoM biosynthesis. Coenzyme B-Coenzyme M heterodisulfide reductase (Hdr), requiring for the final reaction steps of methanogenic pathway, is divided into two types: cytoplasmic HdrABC in most methanogens and membrane-bound HdrED in Methanosarcina species. In methanotrophs and methyltrophs methane is oxidized to form formaldehyde, which is at the diverging point for further oxidation to CO2 for energy source and assimilation for biosynthesis. There are three pathways that convert formaldehyde to C2 or C3 compounds: serine pathway, ribulose monophosphate pathway, and xylulose monophosphate pathway. The first two pathways are found in prokaryotes and the third is found in yeast. As a special case of methylotrophs, various amines can be used as carbon sources in trimethylamine metabolism.

## Serine biosynthesis, glycerate-3P => serine (module M00020, partly present)
Step 1: 3-Phospho-D-glycerate => 3-Phosphonooxypyruvate. 3-Phospho-D-glycerate + NAD+ <=> 3-Phosphonooxypyruvate + NADH + H+ (R01513, EC 1.1.1.95). Catalysed by D-3-phosphoglycerate dehydrogenase / 2-oxoglutarate reductase: serA (F0T03_17605).
Step 2: 3-Phosphonooxypyruvate => O-Phospho-L-serine. O-Phospho-L-serine + 2-Oxoglutarate <=> 3-Phosphonooxypyruvate + L-Glutamate (R04173, EC 2.6.1.52). Catalysed by phosphoserine aminotransferase: serC (F0T03_08510).
Step 3: O-Phospho-L-serine => L-Serine. Reaction R00582.

## Formaldehyde assimilation, xylulose monophosphate pathway (module M00344, partly present)
Step 1: Formaldehyde => Glycerone. Reaction R01440.
Step 2: Glycerone => Glycerone phosphate. Reaction R01011.
Step 3: Glycerone phosphate <=> D-Fructose 1,6-bisphosphate. D-Fructose 1,6-bisphosphate <=> Glycerone phosphate + D-Glyceraldehyde 3-phosphate (R01068, EC 4.1.2.13). Catalysed by fructose-bisphosphate aldolase, class II: fbaA (F0T03_17640).
Step 4: D-Fructose 1,6-bisphosphate => D-Fructose 6-phosphate. D-Fructose 1,6-bisphosphate + H2O <=> D-Fructose 6-phosphate + Orthophosphate (R00762, EC 3.1.3.11). Catalysed by fructose-1,6-bisphosphatase II: glpX (F0T03_00495); fructose-1,6-bisphosphatase I: F0T03_02620.

## Further reactions
Glycine => L-Serine. 5,10-Methylenetetrahydrofolate + Glycine + H2O <=> Tetrahydrofolate + L-Serine (R00945, EC 2.1.2.1). Catalysed by glycine hydroxymethyltransferase: F0T03_05705.
2-Phospho-D-glycerate <=> Phosphoenolpyruvate. 2-Phospho-D-glycerate <=> Phosphoenolpyruvate + H2O (R00658, EC 4.2.1.11). Catalysed by enolase 1/2/3: F0T03_04315.
Phosphoenolpyruvate => Oxaloacetate. Orthophosphate + Oxaloacetate <=> H2O + Phosphoenolpyruvate + CO2 (R00345, EC 4.1.1.31). Catalysed by phosphoenolpyruvate carboxylase: F0T03_00590.
Oxaloacetate => (S)-Malate. (S)-Malate + NAD+ <=> Oxaloacetate + NADH + H+ (R00342, EC 1.1.1.37). Catalysed by malate dehydrogenase: mdh (F0T03_02645).
Acetate <=> Acetyl phosphate. ATP + Acetate <=> ADP + Acetyl phosphate (R00315, EC 2.7.2.1). Catalysed by acetate kinase: F0T03_07605.
Acetyl phosphate <=> Acetyl-CoA. Acetyl-CoA + Orthophosphate <=> CoA + Acetyl phosphate (R00230, EC 2.3.1.8). Catalysed by phosphate acetyltransferase: F0T03_07600.
Acetate <=> Acetyl-CoA. ATP + Acetate + CoA <=> AMP + Diphosphate + Acetyl-CoA (R00235, EC 6.2.1.1). Catalysed by acetyl-CoA synthetase: acs (F0T03_01430).
(2R)-3-Sulfolactate => 3-Sulfopyruvate. (2R)-3-Sulfolactate + NAD+ <=> 3-Sulfopyruvate + NADH + H+ (R07136, EC 1.1.1.37). Catalysed by malate dehydrogenase: mdh.
D-Fructose 6-phosphate => D-Fructose 1,6-bisphosphate. ATP + D-Fructose 6-phosphate <=> ADP + D-Fructose 1,6-bisphosphate (R00756, EC 2.7.1.11). Catalysed by 6-phosphofructokinase 1: pfkA (F0T03_00455).
L-Serine => 5,10-Methylenetetrahydromethanopterin. L-Serine + 5,6,7,8-Tetrahydromethanopterin <=> 5,10-Methylenetetrahydromethanopterin + Glycine + H2O (R09099, EC 2.1.2.1). Catalysed by glycine hydroxymethyltransferase: F0T03_05705.
2-Phospho-D-glycerate <=> 3-Phospho-D-glycerate (R01518, EC 5.4.2.11, 5.4.2.12). Catalysed by 2,3-bisphosphoglycerate-dependent phosphoglycerate mutase: gpmA (F0T03_15220); 2,3-bisphosphoglycerate-independent phosphoglycerate mutase: gpmM (F0T03_00395); 2,3-bisphosphoglycerate-dependent phosphoglycerate mutase: gpmB (F0T03_03565).
Formate => CO2. Formate + NAD+ <=> H+ + CO2 + NADH (R00519, EC 1.17.1.9). Catalysed by formate dehydrogenase major subunit: fdnG (F0T03_21480); formate dehydrogenase iron-sulfur subunit: fdxH (F0T03_21475); formate dehydrogenase subunit gamma: fdoI (F0T03_21470).
CO2 => Formate. CO2 + Hydrogen <=> Formate (R12754, EC 1.17.98.5). Catalysed by formate dehydrogenase (hydrogenase) / hydrogen-dependent carbon dioxide reductase: F0T03_02285.
Pyruvate => Phosphoenolpyruvate. ATP + Pyruvate + H2O <=> AMP + Phosphoenolpyruvate + Orthophosphate (R00199, EC 2.7.9.2). Catalysed by pyruvate, water dikinase: ppsA (F0T03_10150).
S-(Hydroxymethyl)glutathione => S-Formylglutathione. S-(Hydroxymethyl)glutathione + NAD+ <=> S-Formylglutathione + NADH + H+ (R06983, EC 1.1.1.284). Catalysed by S-(hydroxymethyl)glutathione dehydrogenase / alcohol dehydrogenase: F0T03_14490.
S-Formylglutathione => Formate. S-Formylglutathione + H2O <=> Formate + Glutathione (R00527, EC 3.1.2.12). Catalysed by S-formylglutathione hydrolase: fghA (F0T03_14495).
Trimethylamine N-oxide => Trimethylamine. Trimethylamine + 2 Ferricytochrome c + H2O <=> Trimethylamine N-oxide + 2 Ferrocytochrome c + 2 H+ (R02560, EC 1.7.2.3). Catalysed by trimethylamine-N-oxide reductase (cytochrome c): torA (F0T03_08110).
